Organism: Loxia leucoptera. Proteins placed by automatic annotation (unreviewed entries).

Other members. Genes: Pts (LOXLEU_R08658, A0A7K9GBL0)

Pathway: tetrahydrobiopterin biosynthesis (cofactor biosynthesis) in Loxia leucoptera.
